Peptidyl-diphthamide biosynthesis in Nyctiprogne leucopyga

Class: Protein modification. Proteins placed by automatic annotation (unreviewed entries).

Member: 2-(3-amino-3-carboxypropyl)histidine synthase (EC 2.5.1.108). Genes: Dph1 (NYCLEU_R03363, A0A7L4C1Z0)
  L-histidyl-[translation elongation factor 2] + S-adenosyl-L-methionine = 2-[(3S)-amino-3-carboxypropyl]-L-histidyl-[translation elongation factor 2] + S-methyl-5'-thioadenosine + H(+) [RHEA:36783]
Other members. Genes: Dph2 (NYCLEU_R03122, A0A7L4BQK0)
